Organism: Lentilactobacillus parabuchneri. Proteins placed by automatic annotation (unreviewed entries).

Sub-pathway: (S)-malate from fumarate
Step 1 of 1: fumarate hydratase (EC 4.2.1.2). Genes: fumC (FAM23169_01077, A0A1X1FF95)
  (S)-malate = fumarate + H2O [RHEA:12460]

Pathway: tricarboxylic acid cycle (carbohydrate metabolism) in Lentilactobacillus parabuchneri.
